Upstream protein: PPP2CA
Organism: Homo sapiens
Modification: phosphorylation
Evidence: text mining, prediction, high-throughput screens or automatic expansion of pathway diagrams; not curated as such by hand; the effect may be indirect
Protein name: Serine/threonine-protein phosphatase 2A catalytic subunit alpha isoform

Proteins and sites reported downstream:
- PPP1R1B: Thr34 [REACH; PMID 21811441]